Citric Acid Cycle in Salinispora tropica CNB 440
Subsystem of EMBL GEMs Salinispora tropica CNB 440, a genome-scale metabolic model of Salinispora tropica CNB 440. It holds 9 reactions and 14 genes.
The model file names no subsystems; reactions are grouped by the subsystem or pathway that their identifiers have in BiGG, VMH, KEGG or MetaCyc, so a group may be only a fragment of its pathway.

1. Oxoglutarate dehydrogenase (dihydrolipoamide S-succinyltransferase), EC 2.3.1.61
   Coenzyme A + S Succinyldihydrolipoamide -> Succinyl-CoA + Dihydrolipoamide  (cytosol)
   Genes: WP_011904029.1 or WP_012014531.1

2. Succinyl-CoA synthetase (ADP-forming), EC 6.2.1.5
   ATP + Coenzyme A + Succinate <-> ADP + Phosphate + Succinyl-CoA  (cytosol)
   Genes: WP_012015018.1 and WP_012015019.1

3. Fumarase, EC 4.2.1.2
   Fumarate + H2O <-> L-Malate  (cytosol)
   Genes: WP_012015435.1 or WP_026275288.1

4. Malate dehydrogenase, EC 1.1.1.37
   L-Malate + Nicotinamide adenine dinucleotide <-> H+ + Nicotinamide adenine dinucleotide - reduced + Oxaloacetate  (cytosol)
   Genes: WP_011904910.1 or WP_012015000.1

5. Citrate synthase, EC 2.3.3.3
   Acetyl-CoA + H2O + Oxaloacetate -> Citrate + Coenzyme A + H+  (cytosol)
   Genes: WP_011904342.1 or WP_011906017.1

6. Aconitase, EC 4.2.1.3
   Citrate <-> Isocitrate  (cytosol)
   Genes: WP_018831097.1

7. Isocitrate dehydrogenase (NADP), EC 1.1.1.42
   Isocitrate + Nicotinamide adenine dinucleotide phosphate <-> 2-Oxoglutarate + CO2 + Nicotinamide adenine dinucleotide phosphate - reduced  (cytosol)
   Genes: WP_012014999.1

8. 2 oxoglutarate decarboxylase, EC 4.1.1.71
   2-Oxoglutarate + H+ -> CO2 + Succinic semialdehyde  (cytosol)
   Genes: WP_043535666.1

9. Citrate lyase, EC 4.1.3.6
   Citrate -> Acetate + Oxaloacetate  (cytosol)
   Genes: WP_011904378.1